# Amino sugar and nucleotide sugar metabolism - Leptospira mgodei
KEGG pathway lmgo00520
Organism: Leptospira mgodei (Prokaryotes > Bacteria > Spirochaetota > Leptospira)
Genes are placed on KEGG's reference pathway by orthology. The organism may not use every step.
Only part of this genome's gene assignments is listed here.
Class: Metabolism > Glycan biosynthesis and metabolism

GDP-Man biosynthesis, Fru-6P => GDP-Man (module M01000, complete in this genome):
1. D-Fructose 6-phosphate <=> D-Mannose 6-phosphate. D-Mannose 6-phosphate <=> D-Fructose 6-phosphate (R00772, EC 5.3.1.8). Catalysed by mannose-6-phosphate isomerase: AB3N62_15520.
2. D-Mannose 6-phosphate <=> D-Mannose 1-phosphate (R01818, EC 5.4.2.8). Catalysed by phosphomannomutase: glmM (AB3N62_02395).
3. D-Mannose 1-phosphate <=> GDP-mannose. GTP + D-Mannose 1-phosphate <=> Diphosphate + GDP-mannose (R00885, EC 2.7.7.13). Catalysed by mannose-1-phosphate guanylyltransferase: AB3N62_02220.

Further reactions:
  D-Fructose 6-phosphate => D-Glucosamine 6-phosphate. L-Glutamine + D-Fructose 6-phosphate <=> L-Glutamate + D-Glucosamine 6-phosphate (R00768, EC 2.6.1.16). Catalysed by glutamine---fructose-6-phosphate transaminase (isomerizing): glmS (AB3N62_02400).
  UDP-N-acetyl-alpha-D-glucosamine => UDP-N-acetyl-3-(1-carboxyvinyl)-D-glucosamine. Phosphoenolpyruvate + UDP-N-acetyl-alpha-D-glucosamine <=> UDP-N-acetyl-3-(1-carboxyvinyl)-D-glucosamine + Orthophosphate (R00660, EC 2.5.1.7). Catalysed by UDP-N-acetylglucosamine 1-carboxyvinyltransferase: murA (AB3N62_04610).
  alpha-D-Glucose => alpha-D-Glucose 6-phosphate. ATP + alpha-D-Glucose <=> ADP + alpha-D-Glucose 6-phosphate (R01786, EC 2.7.1.2). Catalysed by glucokinase: AB3N62_07245.
  UDP-glucuronate => UDP-D-xylose. UDP-glucuronate <=> UDP-D-xylose + CO2 (R01384, EC 4.1.1.35). Catalysed by UDP-glucuronate decarboxylase: AB3N62_16250.
  alpha-D-Galactose => alpha-D-Galactose 1-phosphate. ATP + alpha-D-Galactose <=> ADP + alpha-D-Galactose 1-phosphate (R01092, EC 2.7.1.6). Catalysed by galactokinase: galK (AB3N62_00345).
  Chitobiose => N-Acetyl-D-glucosamine. Chitobiose + H2O <=> 2 N-Acetyl-D-glucosamine (R00022, EC 3.2.1.52). Catalysed by beta-N-acetylhexosaminidase: AB3N62_04620.
  alpha-D-Glucose 6-phosphate <=> beta-D-Fructose 6-phosphate (R02740, EC 5.3.1.9). Catalysed by glucose-6-phosphate isomerase: AB3N62_00350.
  alpha-D-Glucose 6-phosphate <=> D-Fructose 6-phosphate (R13199, EC 5.3.1.9). Catalysed by glucose-6-phosphate isomerase: AB3N62_00350.
  D-Glucose 1-phosphate <=> CDP-glucose. CTP + D-Glucose 1-phosphate <=> Diphosphate + CDP-glucose (R00956, EC 2.7.7.33). Catalysed by glucose-1-phosphate cytidylyltransferase: rfbF (AB3N62_09935).

Modules complete in this genome:
  UDP-Glc biosynthesis, Glc => UDP-Glc (M00549)
  GDP-Man biosynthesis, Fru-6P => GDP-Man (M01000)
